A KEGG organism pathway
Organism: Ponticoccus alexandrii (Prokaryotes > Bacteria > Alphaproteobacteria > Ponticoccus)
Derived from the reference map by orthology, which does not show that the pathway is active here.

Reaction sequence 1:
1) Uracil <=> 5,6-Dihydrouracil. 5,6-Dihydrouracil + NAD+ <=> Uracil + NADH + H+ (R00977, EC 1.3.1.1). Catalysed by dihydropyrimidine dehydrogenase (NAD+) subunit PreT: GQA70_14915; dihydropyrimidine dehydrogenase (NAD+) subunit PreA: preA (GQA70_14925).
2) 5,6-Dihydrouracil <=> 3-Ureidopropionate. 5,6-Dihydrouracil + H2O <=> 3-Ureidopropionate (R02269, EC 3.5.2.2). Catalysed by dihydropyrimidinase: hydA (GQA70_09780), hydA (GQA70_14950).
3) 3-Ureidopropionate <=> beta-Alanine. 3-Ureidopropionate + H2O <=> beta-Alanine + CO2 + Ammonia (R00905, EC 3.5.1.6). Catalysed by beta-ureidopropionase / N-carbamoyl-L-amino-acid hydrolase: GQA70_02985, GQA70_14940.
4) New starting compound: Thymine => (R)-5,6-Dihydrothymine. (R)-5,6-Dihydrothymine + NAD+ <=> Thymine + NADH + H+ (R11026, EC 1.3.1.1). Catalysed by dihydropyrimidine dehydrogenase (NAD+) subunit PreT: GQA70_14915; dihydropyrimidine dehydrogenase (NAD+) subunit PreA: preA.
5) (R)-5,6-Dihydrothymine => (R)-3-Ureidoisobutyrate. (R)-5,6-Dihydrothymine + H2O <=> (R)-3-Ureidoisobutyrate (R03055, EC 3.5.2.2). Catalysed by dihydropyrimidinase: hydA.
6) (R)-3-Ureidoisobutyrate => (R)-3-Amino-2-methylpropanoate. (R)-3-Ureidoisobutyrate + H2O <=> (R)-3-Amino-2-methylpropanoate + CO2 + Ammonia (R04666, EC 3.5.1.6). Catalysed by beta-ureidopropionase / N-carbamoyl-L-amino-acid hydrolase: GQA70_02985, GQA70_14940.

Further reactions:
  Propanoyl-CoA <=> Propenoyl-CoA. Electron-transferring flavoprotein + Propanoyl-CoA <=> Reduced electron-transferring flavoprotein + Propenoyl-CoA (R04432, EC 1.3.8.1). Catalysed by butyryl-CoA dehydrogenase: GQA70_06035.
  Propenoyl-CoA <=> 3-Hydroxypropionyl-CoA. 3-Hydroxypropionyl-CoA <=> Propenoyl-CoA + H2O (R03045, EC 4.2.1.17). Catalysed by 3-hydroxyacyl-CoA dehydrogenase / enoyl-CoA hydratase / 3-hydroxybutyryl-CoA epimerase: GQA70_11775.
  3-Oxopropanoate => Acetyl-CoA. 3-Oxopropanoate + CoA + NAD+ <=> Acetyl-CoA + CO2 + NADH + H+ (R00705, EC 1.2.1.18, 1.2.1.27). Catalysed by malonate-semialdehyde dehydrogenase (acetylating) / methylmalonate-semialdehyde dehydrogenase: mmsA (GQA70_11885).
  3-Oxopropanoate => Acetyl-CoA. 3-Oxopropanoate + CoA + NADP+ <=> Acetyl-CoA + CO2 + NADPH + H+ (R00706, EC 1.2.1.18). Catalysed by malonate-semialdehyde dehydrogenase (acetylating) / methylmalonate-semialdehyde dehydrogenase: mmsA.
  beta-Alanine => Pantothenate. ATP + (R)-Pantoate + beta-Alanine <=> AMP + Diphosphate + Pantothenate (R02473, EC 6.3.2.1). Catalysed by pantoate--beta-alanine ligase: GQA70_17935.
  Malonyl-CoA => Acetyl-CoA. Malonyl-CoA <=> Acetyl-CoA + CO2 (R00233, EC 4.1.1.9). Catalysed by malonyl-CoA decarboxylase: GQA70_17515.
  3-Aminopropanal => beta-Alanine. 3-Aminopropanal + NAD+ + H2O <=> beta-Alanine + NADH + H+ (R00904, EC 1.2.1.3). Catalysed by aldehyde dehydrogenase (NAD+): GQA70_03285, GQA70_23510.
  4-Aminobutyraldehyde => 4-Aminobutanoate. 4-Aminobutyraldehyde + NAD+ + H2O <=> 4-Aminobutanoate + NADH + H+ (R02549, EC 1.2.1.3). Catalysed by aldehyde dehydrogenase (NAD+): GQA70_03285, GQA70_23510.

The pathway described above: beta-Alanine metabolism - Ponticoccus alexandrii
KEGG pathway palx00410
Class: Metabolism > Metabolism of other amino acids

Modules complete in this genome:
  Pyrimidine degradation, uracil => beta-alanine, thymine => 3-aminoisobutanoate (M00046)
